One subsystem of 2652276.4 (emmamglass/ProbioticsAndWomensHealth), a genome-scale metabolic model of Holdemanella porci: 10 reactions and 21 genes.
The model file names no subsystems; reactions are grouped by the subsystem or pathway that their identifiers have in BiGG, VMH, KEGG or MetaCyc, so a group may be only a fragment of its pathway.
The model names genes by KEGG entries, such as cdrk:B9W14_03570. These are probably homologs, not this organism's own genes.

1. Phenylpropanoate:NAD+ delta2-oxidoreductase, EC 1.3.1.31
   (E)-Cinnamate + NADH + H+ <=> Phenylpropanoate + NAD  (cytosol)
   Genes: cdrk:B9W14_03570 or twi:Thewi_0323 or cia:BEN51_10715 or tep:TepRe1_1798 or erm:EYR00_06270 or mas:Mahau_0110

2. Caffeoyl-CoA O-methyltransferase, EC 2.1.1.104
   Caffeoyl-CoA + S-Adenosyl-L-methionine <=> Feruloyl-CoA + S-Adenosyl-homocysteine + H+  (cytosol)
   Genes: bce:BC4378

3. N-Benzoylglycine amidohydrolase, EC 3.5.1.32
   Hippurate + H2O <=> Benzoate + Glycine  (cytosol)
   Genes: crz:D1345_14280 or aak:AA2016_6286

4. 3-Hydroxyadipyl-Coa Dehydrogenase, EC 1.1.1.157, 1.1.1.35
   (3S)-3-Hydroxyadipyl-CoA + NAD <=> 3-Oxoadipyl-CoA + NADH + H+  (cytosol)
   Genes: erb:A4V01_14685

5. 2,3-Dehydroadipyl-Coa Hydratase, EC 4.2.1.17
   (3S)-3-Hydroxyadipyl-CoA <=> 5-Carboxy-2-pentenoyl-CoA + H2O  (cytosol)
   Genes: dex:HWD60_13890

6. 2-phenylacetamide amidohydrolase, EC 3.5.1.4
   2-Phenylacetamide + H2O + H+ <=> NH3 + PACT  (cytosol)
   Genes: vei:Veis_0353 or lagg:B0E33_10030

7. Phenylacetate-Coa Ligase, EC 6.2.1.30
   PACT + ATP + CoA => Phenylacetyl-CoA + PPi + AMP + 2 H+  (cytosol)
   Genes: dba:Dbac_1405 or dalk:DSCA_28400

8. R09840, EC 3.1.2.-
   H2O + Phenylacetyl-CoA => 2-phenylacetate + CoA + H+  (cytosol)
   Genes: euc:EC1_17990

9. Phenylalanine Transaminase, EC 2.6.1.1, 2.6.1.5, 2.6.1.57
   L-Glutamate + Phenylpyruvate <=> 2-Oxoglutarate + L-Phenylalanine  (cytosol)
   Genes: nam:NAMH_0822 or ciu:G4D55_05760 or mdv:C5Q96_00430 or erb:A4V01_01510

10. D-Phenylalanine:2-oxoglutarate aminotransferase, EC 2.6.1.21
   D-Phenylalanine + 2-Oxoglutarate <=> Phenylpyruvate + D-Glutamate  (cytosol)
   Genes: cbe:Cbei_2762

Genes: cdrk:B9W14_03570, twi:Thewi_0323, cia:BEN51_10715, tep:TepRe1_1798, erm:EYR00_06270, mas:Mahau_0110, bce:BC4378, crz:D1345_14280, aak:AA2016_6286, erb:A4V01_14685, dex:HWD60_13890, dba:Dbac_1405, dalk:DSCA_28400, nam:NAMH_0822, ciu:G4D55_05760, mdv:C5Q96_00430, erb:A4V01_01510, cbe:Cbei_2762, vei:Veis_0353, lagg:B0E33_10030, euc:EC1_17990

Subsystem: Phenylalanine metabolism